Organism: Rattus rattus
Source: Rat Genome Database Pathway Ontology annotations
Evidence codes: ISO sequence orthology

Genes annotated directly: ISO from SMPDB (23):
- Ppat (phosphoribosyl pyrophosphate amidotransferase)
- Glul (glutamate-ammonia ligase)
- Gss (glutathione synthetase)
- Gclc (glutamate-cysteine ligase catalytic subunit)
- Ears2 (glutamyl-tRNA synthetase 2, mitochondrial)
- Gfpt1 (glutamine--fructose-6-phosphate transaminase 1)
- Aldh4a1 (aldehyde dehydrogenase 4 family member A1)
- Nagk (N-acetylglucosamine kinase)
- Abat (4-aminobutyrate aminotransferase)
- Got2 (glutamic-oxaloacetic transaminase 2)
- Gpt (glutamic--pyruvic transaminase)
- Gnpnat1 (glucosamine-phosphate N-acetyltransferase 1)
- Gmps (guanosine monophosphate synthase)
- Cps1 (carbamoyl-phosphate synthase 1)
- Nadsyn1 (NAD synthetase 1)
- Cad (carbamoyl-phosphate synthetase 2, aspartate transcarbamylase, and dihydroorotase)
- Gclm (glutamate-cysteine ligase modifier subunit)
- Aldh5a1 (aldehyde dehydrogenase 5 family member A1)
- Gsr (glutathione-disulfide reductase)
- Gad1 (glutamate decarboxylase 1)
- Qars1 (glutaminyl-tRNA synthetase 1)
- Gls2 (glutaminase 2)
- Glud1 (glutamate dehydrogenase 1)

Pathway: succinic semialdehyde dehydrogenase deficiency pathway
A rare autosomal recessive condition resulting from mutations in the enzyme involved in the metabolism of the neurotransmitter 4-aminobutyric acid (GABA).
Identifier: PW:0001649
Synonyms: 4-hydroxybutyric aciduria pathway; gamma-hydroxybutyric aciduria pathway; SSADH pathway
Parent terms: is a inborn error of amino acid metabolism pathway
